# Protein homeostasis > ubiquitin-proteasome system > ubiquitin-fold protein deconjugation > ubiquitin deconjugation > OTU deubiquitinase activities

Organism: Panicum hallii
Source: MapMan bin assignment (PLAZA 5.0)

Protein homeostasis > ubiquitin-proteasome system > ubiquitin-fold protein deconjugation > ubiquitin deconjugation > OTU deubiquitinase activities > deubiquitinase (OTU1) (1):
- Pahal.6G282800

Protein homeostasis > ubiquitin-proteasome system > ubiquitin-fold protein deconjugation > ubiquitin deconjugation > OTU deubiquitinase activities > deubiquitinase (OTU2) (1):
- Pahal.1G047300

Protein homeostasis > ubiquitin-proteasome system > ubiquitin-fold protein deconjugation > ubiquitin deconjugation > OTU deubiquitinase activities > deubiquitinase (OTU3-4) (4):
Pahal.2G312500 Pahal.5G054900 Pahal.6G258500 Pahal.9G520500

Protein homeostasis > ubiquitin-proteasome system > ubiquitin-fold protein deconjugation > ubiquitin deconjugation > OTU deubiquitinase activities > deubiquitinase (OTU5) (1):
- Pahal.9G042300

Protein homeostasis > ubiquitin-proteasome system > ubiquitin-fold protein deconjugation > ubiquitin deconjugation > OTU deubiquitinase activities > deubiquitinase (OTU6-12) (7):
Pahal.1G050000, Pahal.1G449700, Pahal.4G050000, Pahal.7G134000, Pahal.7G141100, Pahal.7G332400, Pahal.9G002500

Identifier: 19.2.3.1.2
Parent bin: Protein homeostasis > ubiquitin-proteasome system > ubiquitin-fold protein deconjugation > ubiquitin deconjugation
Child terms with annotated genes: Protein homeostasis > ubiquitin-proteasome system > ubiquitin-fold protein deconjugation > ubiquitin deconjugation > OTU deubiquitinase activities > deubiquitinase (OTU1) (1); Protein homeostasis > ubiquitin-proteasome system > ubiquitin-fold protein deconjugation > ubiquitin deconjugation > OTU deubiquitinase activities > deubiquitinase (OTU2) (1); Protein homeostasis > ubiquitin-proteasome system > ubiquitin-fold protein deconjugation > ubiquitin deconjugation > OTU deubiquitinase activities > deubiquitinase (OTU3-4) (4); Protein homeostasis > ubiquitin-proteasome system > ubiquitin-fold protein deconjugation > ubiquitin deconjugation > OTU deubiquitinase activities > deubiquitinase (OTU5) (1); Protein homeostasis > ubiquitin-proteasome system > ubiquitin-fold protein deconjugation > ubiquitin deconjugation > OTU deubiquitinase activities > deubiquitinase (OTU6-12) (7)
